Phosphonate and phosphinate metabolism in [Ruminococcus] gnavus (metagenomic species pangenome msp_0058)
Subsystem of Gut microbiome atlas model msp_0058, a genome-scale metabolic model of [Ruminococcus] gnavus (metagenomic species pangenome msp_0058). It holds 3 reactions.
The model file names no subsystems; reactions are grouped by the subsystem or pathway that their identifiers have in BiGG, VMH, KEGG or MetaCyc, so a group may be only a fragment of its pathway.

reaction | equation | compartment | EC | gene rule | PMID
(2-Aminoethyl)phosphonate:pyruvate aminotransferase | Pyruvate + Ciliatine <-> L-Alanine + Phosphonoacetaldehyde | cytosol | 2.6.1.37 | - | -
2-Phosphonoacetaldehyde phosphonohydrolase | H2O + Phosphonoacetaldehyde -> Phosphate + Acetaldehyde | cytosol | 3.11.1.1 | - | -
acetyl-CoA:demethylphosphinothricin N-acetyltransferase | Acetyl-CoA + Demethylphosphinothricin <-> CoA + N-Adpt | cytosol | 2.3.1.-, 2.3.1.183 | - | -